4-hydroxyphenylacetate degradation in Proteus mirabilis HI4320

Class: Aromatic compound metabolism. Proteins placed by automatic annotation (unreviewed entries).

Sub-pathway: pyruvate and succinate semialdehyde from 4-hydroxyphenylacetate
Step 1 of 7: flavin reductase (NADH) (EC 1.5.1.36). Genes: hpaC (PMI0246, B4EUI2)
  a reduced flavin + NAD(+) = an oxidized flavin + NADH + 2 H(+) [RHEA:31303]
